Organism: Saimiri boliviensis boliviensis. Proteins placed by automatic annotation (unreviewed entries).

Sub-pathway: (S)-dihydroorotate from bicarbonate
Step 2 of 3: aspartate carbamoyltransferase (EC 2.1.3.2); carbamoyl-phosphate synthase (glutamine-hydrolyzing) (EC 6.3.5.5); dihydroorotase (EC 3.5.2.3); carbamoyl-phosphate synthase (ammonia) (EC 6.3.4.16); glutaminase (EC 3.5.1.2). Genes: ENSSBOG00000033880.1 (A0A2K6UUW1)
  carbamoyl phosphate + L-aspartate = N-carbamoyl-L-aspartate + phosphate + H(+) [RHEA:20013]
  hydrogencarbonate + L-glutamine + 2 ATP + H2O = carbamoyl phosphate + L-glutamate + 2 ADP + phosphate + 2 H(+) [RHEA:18633]
  (S)-dihydroorotate + H2O = N-carbamoyl-L-aspartate + H(+) [RHEA:24296]
  hydrogencarbonate + NH4(+) + 2 ATP = carbamoyl phosphate + 2 ADP + phosphate + 2 H(+) [RHEA:18029]
  L-glutamine + H2O = L-glutamate + NH4(+) [RHEA:15889]

Sub-pathway: orotate from (S)-dihydroorotate (quinone route)
Step 1 of 1: dihydroorotate dehydrogenase (quinone) (EC 1.3.5.2). Genes: ENSSBOG00000025483.1 (A0A2K6TDI0)
  (S)-dihydroorotate + a quinone = orotate + a quinol [RHEA:30187]

Sub-pathway: UMP from orotate
Step 2 of 2: orotidine-5'-phosphate decarboxylase (EC 4.1.1.23); orotate phosphoribosyltransferase (EC 2.4.2.10). Genes: ENSSBOG00000023619.1 (A0A2K6T214)
  orotidine 5'-phosphate + H(+) = UMP + CO2 [RHEA:11596]
  orotidine 5'-phosphate + diphosphate = orotate + 5-phospho-alpha-D-ribose 1-diphosphate [RHEA:10380]

Not placed at a step:
Member: dihydropyrimidine dehydrogenase (NADP(+)) (EC 1.3.1.2). Genes: ENSSBOG00000020116.1 (A0A2K6SG78)
  5,6-dihydrouracil + NADP(+) = uracil + NADPH + H(+) [RHEA:18093]
  5,6-dihydrothymine + NADP(+) = thymine + NADPH + H(+) [RHEA:58284]

Pathway: UMP biosynthesis via de novo pathway (pyrimidine metabolism) in Saimiri boliviensis boliviensis.
